Isoprenoid biosynthesis in Desulfoluna limicola ASN36

Genome GCF_021654575.1 (Thermodesulfobacteriota); 11 of 18 orthologous groups present.

- GlpA, Glycerol-3-phosphate dehydrogenase (COG0578; EC 1.1.5.3): L6434_RS03605 (WP_236891397.1, 521 aa), L6434_RS09335 (WP_236892630.1, 521 aa), L6434_RS13050 (WP_236888498.1, 520 aa), L6434_RS16770 (WP_236889260.1, 519 aa)
- GpsA, Glycerol-3-phosphate dehydrogenase (COG0240; EC 1.1.1.94): L6434_RS11870 (WP_236893110.1, 339 aa)
- Idi, Isopentenyldiphosphate isomerase (COG1443; EC 5.3.3.2): L6434_RS23385 (WP_236890537.1, 182 aa)
- LldD, Isopentenyl-diphosphate delta-isomerase (COG1304; EC 5.3.3.2): L6434_RS18560 (WP_236889624.1, 335 aa)
- Dxr, 1-deoxy-D-xylulose 5-phosphate reductoisomerase (COG0743; EC 1.1.1.267): L6434_RS23680 (WP_236890595.1, 384 aa)
- IspA, Geranylgeranyl pyrophosphate synthase (COG0142; EC 2.5.1.10): L6434_RS06865 (WP_236892109.1, 297 aa), L6434_RS17910 (WP_236889485.1, 326 aa)
- IspD, 2-C-methyl-D-erythritol 4-phosphate cytidylyltransferase (COG1211; EC 2.7.7.60): L6434_RS12005 (WP_236888288.1, 235 aa)
- IspE, 4-diphosphocytidyl-2-C-methyl-D-erythritol 2-phosphate synthase (COG1947; EC 2.7.1.148): L6434_RS21530 (WP_236890174.1, 287 aa)
- IspF, 2-C-methyl-D-erythritol 2,4-cyclodiphosphate synthase (COG0245; EC 4.6.1.12): L6434_RS07070 (WP_236892152.1, 160 aa)
- IspG, 4-hydroxy-3-methylbut-2-enyl diphosphate synthase IspG/GcpE (COG0821; EC 1.17.7.1;EC 1.17.7.3): L6434_RS17670 (WP_236889437.1, 359 aa)
- IspH, 4-Hydroxy-3-methylbut-2-enyl diphosphate reductase IspH (COG0761; EC 1.17.7.4): L6434_RS21240 (WP_236890118.1, 577 aa)
Not found in this genome: DAK1 (COG2376), GldA (COG0371), PksG (COG3425), HMG1 (COG1257), ERG12 (COG1577), ERG8 (COG3890), MVD1 (COG3407)
